N-acetylmuramate degradation in Actinopolyspora lacussalsi subsp. righensis

Class: Amino-sugar metabolism. Proteins placed by automatic annotation (unreviewed entries).

Member: N-acetylmuramic acid 6-phosphate etherase (EC 4.2.1.126). Genes: murQ (SAMN04487904_11257, A0A1I7BPJ2)
  N-acetyl-D-muramate 6-phosphate + H2O = N-acetyl-D-glucosamine 6-phosphate + (R)-lactate [RHEA:26410]
